FMN biosynthesis in Trichophyton rubrum CBS 118892

Class: Cofactor biosynthesis. Proteins placed by automatic annotation (unreviewed entries).

Sub-pathway: FMN from riboflavin (ATP route)
Step 1 of 1: riboflavin kinase (EC 2.7.1.26). Genes: TERG_03281 (F2SJS4)
  riboflavin + ATP = FMN + ADP + H(+) [RHEA:14357]
